Lipid metabolism > fatty acid biosynthesis > endoplasmic reticulum-localized fatty acid elongase (FAE) system > fatty acid elongation complex > condensing enzyme activities
Zoysia japonica ssp. nagirizaki, MapMan bin assignment (PLAZA 5.0)

Identifier: 5.1.6.1.4
Parent bin: Lipid metabolism > fatty acid biosynthesis > endoplasmic reticulum-localized fatty acid elongase (FAE) system > fatty acid elongation complex
Child terms with annotated genes: Lipid metabolism > fatty acid biosynthesis > endoplasmic reticulum-localized fatty acid elongase (FAE) system > fatty acid elongation complex > condensing enzyme activities > 3-ketoacyl-CoA synthase (KCS) (3); Lipid metabolism > fatty acid biosynthesis > endoplasmic reticulum-localized fatty acid elongase (FAE) system > fatty acid elongation complex > condensing enzyme activities > condensing enzyme (ELO) (2)

Lipid metabolism > fatty acid biosynthesis > endoplasmic reticulum-localized fatty acid elongase (FAE) system > fatty acid elongation complex > condensing enzyme activities > 3-ketoacyl-CoA synthase (KCS) (3):
Zjn_sc00131.1.g00605.1.br, Zjn_sc00028.1.g02995.1.br, Zjn_sc00033.1.g02215.1.br

Lipid metabolism > fatty acid biosynthesis > endoplasmic reticulum-localized fatty acid elongase (FAE) system > fatty acid elongation complex > condensing enzyme activities > condensing enzyme (ELO) (2):
Zjn_sc00014.1.g01230.1.sm.mk, Zjn_sc00088.1.g00310.1.sm.mk
